One subsystem of phaeogem Chrysoparadoxa australica, a genome-scale metabolic model of Chrysoparadoxa australica: 3 reactions and 12 genes.

1. D-Glucose-6-phosphate:NADP+ 1-oxoreductase
   D-glucopyranose 6-phosphate + NADP+ -> 6-phospho D-glucono-1,5-lactone + NADPH + H+  (cytosol)
   Genes: (C_australica_Contig_149_21_4) or (C_australica_Contig_410_7_6) or (C_australica_Contig_441_4_2) or (C_australica_Contig_767_2_3)

2. 6-Phospho-D-glucono-1,5-lactone lactonohydrolase
   6-phospho D-glucono-1,5-lactone + H2O -> H+ + D-gluconate 6-phosphate  (cytosol)
   Genes: (C_australica_Contig_10184_1_1) or (C_australica_Contig_767_2_3) or (C_australica_Contig_1166_1_4)

3. 6-Phospho-D-gluconate:NADP+ 2-oxidoreductase (decarboxylating)
   D-gluconate 6-phosphate + NADP+ -> D-ribulose 5-phosphate + CO2 + NADPH  (cytosol)
   Genes: (C_australica_Contig_13303_1_1) or (C_australica_Contig_770_3_1) or (C_australica_Contig_1120_3_6) or (C_australica_Contig_149_22_1) or (C_australica_Contig_74_11_2) or (C_australica_Contig_622_5_2)

Genes: C_australica_Contig_10184_1_1, C_australica_Contig_767_2_3, C_australica_Contig_1166_1_4, C_australica_Contig_149_21_4, C_australica_Contig_410_7_6, C_australica_Contig_441_4_2, C_australica_Contig_13303_1_1, C_australica_Contig_770_3_1, C_australica_Contig_1120_3_6, C_australica_Contig_149_22_1, C_australica_Contig_74_11_2, C_australica_Contig_622_5_2

Subsystem: pentose phosphate pathway (oxidative branch) I